A KEGG organism pathway
Organism: Xenorhabdus sp. TH1 (Prokaryotes > Bacteria > Enterobacteria > Xenorhabdus)
Derived from the reference map by orthology, which does not show that the pathway is active here.
Only part of this genome's gene assignments is listed here.

[Reactions]
- L-Tyrosine => L-Tyrosyl-tRNA(Tyr). ATP + L-Tyrosine + tRNA(Tyr) <=> AMP + Diphosphate + L-Tyrosyl-tRNA(Tyr) (R02918, EC 6.1.1.1). Catalysed by tyrosyl-tRNA synthetase: tyrS (WDV74_09445).
- L-Arginine => L-Arginyl-tRNA(Arg). ATP + L-Arginine + tRNA(Arg) <=> AMP + Diphosphate + L-Arginyl-tRNA(Arg) (R03646, EC 6.1.1.19). Catalysed by arginyl-tRNA synthetase: argS (WDV74_08260).
- L-Asparagine => L-Asparaginyl-tRNA(Asn). ATP + L-Asparagine + tRNA(Asn) <=> AMP + Diphosphate + L-Asparaginyl-tRNA(Asn) (R03648, EC 6.1.1.22). Catalysed by asparaginyl-tRNA synthetase: asnS (WDV74_10480).
- L-Cysteine => L-Cysteinyl-tRNA(Cys). ATP + L-Cysteine + tRNA(Cys) <=> AMP + Diphosphate + L-Cysteinyl-tRNA(Cys) (R03650, EC 6.1.1.16). Catalysed by cysteinyl-tRNA synthetase: cysS (WDV74_12920).
- L-Glutamine => Glutaminyl-tRNA. ATP + L-Glutamine + tRNA(Gln) <=> AMP + Diphosphate + Glutaminyl-tRNA (R03652, EC 6.1.1.18). Catalysed by glutaminyl-tRNA synthetase: glnS (WDV74_11415).
- Glycine => Glycyl-tRNA(Gly). ATP + Glycine + tRNA(Gly) <=> AMP + Diphosphate + Glycyl-tRNA(Gly) (R03654, EC 6.1.1.14). Catalysed by glycyl-tRNA synthetase alpha chain: glyQ (WDV74_00905); glycyl-tRNA synthetase beta chain: glyS (WDV74_00910).
- L-Histidine => L-Histidyl-tRNA(His). ATP + L-Histidine + tRNA(His) <=> AMP + Diphosphate + L-Histidyl-tRNA(His) (R03655, EC 6.1.1.21). Catalysed by histidyl-tRNA synthetase: hisS (WDV74_04850).
- L-Isoleucine => L-Isoleucyl-tRNA(Ile). ATP + L-Isoleucine + tRNA(Ile) <=> AMP + Diphosphate + L-Isoleucyl-tRNA(Ile) (R03656, EC 6.1.1.5). Catalysed by isoleucyl-tRNA synthetase: ileS (WDV74_13820).
- L-Leucine => L-Leucyl-tRNA. ATP + L-Leucine + tRNA(Leu) <=> AMP + Diphosphate + L-Leucyl-tRNA (R03657, EC 6.1.1.4). Catalysed by leucyl-tRNA synthetase: leuS (WDV74_03990), leuS (WDV74_11525).
- L-Lysine => L-Lysyl-tRNA. ATP + L-Lysine + tRNA(Lys) <=> AMP + Diphosphate + L-Lysyl-tRNA (R03658, EC 6.1.1.6). Catalysed by lysyl-tRNA synthetase, class II: lysS (WDV74_04050).
- L-Methionyl-tRNA + 10-Formyltetrahydrofolate <=> Tetrahydrofolate + N-Formylmethionyl-tRNA (R03940, EC 2.1.2.9). Catalysed by methionyl-tRNA formyltransferase: fmt (WDV74_15645).
- L-Phenylalanine => L-Phenylalanyl-tRNA(Phe). ATP + L-Phenylalanine + tRNA(Phe) <=> AMP + Diphosphate + L-Phenylalanyl-tRNA(Phe) (R03660, EC 6.1.1.20). Catalysed by phenylalanyl-tRNA synthetase alpha chain: pheS (WDV74_09680); phenylalanyl-tRNA synthetase beta chain: pheT (WDV74_09675).
- L-Proline => L-Prolyl-tRNA(Pro). ATP + L-Proline + tRNA(Pro) <=> AMP + Diphosphate + L-Prolyl-tRNA(Pro) (R03661, EC 6.1.1.15). Catalysed by prolyl-tRNA synthetase: proS (WDV74_02830).
- L-Serine => L-Seryl-tRNA(Ser). ATP + L-Serine + tRNA(Ser) <=> AMP + Diphosphate + L-Seryl-tRNA(Ser) (R03662, EC 6.1.1.11). Catalysed by seryl-tRNA synthetase: serS (WDV74_10615).
- L-Threonine => L-Threonyl-tRNA(Thr). ATP + L-Threonine + tRNA(Thr) <=> AMP + Diphosphate + L-Threonyl-tRNA(Thr) (R03663, EC 6.1.1.3). Catalysed by threonyl-tRNA synthetase: thrS (WDV74_00430), thrS (WDV74_09700).
- L-Tryptophan => L-Tryptophanyl-tRNA(Trp). ATP + L-Tryptophan + tRNA(Trp) <=> AMP + Diphosphate + L-Tryptophanyl-tRNA(Trp) (R03664, EC 6.1.1.2). Catalysed by tryptophanyl-tRNA synthetase: trpS (WDV74_00205).
- L-Aspartate => L-Aspartyl-tRNA(Asp). tRNA(Asp) + L-Aspartate + ATP <=> L-Aspartyl-tRNA(Asp) + Diphosphate + AMP (R05577, EC 6.1.1.12). Catalysed by aspartyl-tRNA synthetase: aspS (WDV74_08310).
- L-Glutamate => L-Glutamyl-tRNA(Glu). tRNA(Glu) + L-Glutamate + ATP <=> L-Glutamyl-tRNA(Glu) + Diphosphate + AMP (R05578, EC 6.1.1.17). Catalysed by glutamyl-tRNA synthetase: gltX (WDV74_04995).
- L-Serine => L-Seryl-tRNA(Sec). ATP + L-Serine + tRNA(Sec) <=> AMP + Diphosphate + L-Seryl-tRNA(Sec) (R08218, EC 6.1.1.11). Catalysed by seryl-tRNA synthetase: serS.
- L-Seryl-tRNA(Sec) => L-Selenocysteinyl-tRNA(Sec). L-Seryl-tRNA(Sec) + Selenophosphoric acid <=> L-Selenocysteinyl-tRNA(Sec) + Orthophosphate (R08219, EC 2.9.1.1). Catalysed by L-seryl-tRNA(Ser) seleniumtransferase: selA (WDV74_16450).

[Other genes on the map]
- WDV74_15835: tRNA-Tyr [K14236]

Name of this pathway: Aminoacyl-tRNA biosynthesis - Xenorhabdus sp. TH1
KEGG pathway xet00970
Class: Genetic Information Processing > Translation
